Riboflavin/FAD biosynthesis in Glutamicibacter arilaitensis Re117

Genome GCF_000197735.1 (Actinomycetota); 9 of 12 orthologous groups present.

- ribA, GTP cyclohydrolase II (COG0807; EC 3.5.4.25): AARI_RS10675 (WP_013349306.1, 418 aa)
  GTP + 4 H2O = 2,5-diamino-6-hydroxy-4-(5-phosphoribosylamino)-pyrimidine + formate + 2 phosphate + 3 H(+)
- ArfB, 2-amino-5-formylamino-6-ribosylaminopyrimidin-4-one 5'-monophosphate deformylase (COG1402; EC 3.5.1.102): AARI_RS14595 (WP_013350048.1, 264 aa)
  2-amino-5-formylamino-6-(5-phospho-D-ribosylamino)pyrimidin-4(3H)-one + H2O = 2,5-diamino-6-(1-D-ribosylamino)pyrimidin-4(3H)-one 5'-phosphate + formate + H(+)
- RibD1, Diaminohydroxyphosphoribosylaminopyrimidine deaminase (COG0117; EC 3.5.4.26): AARI_RS10685 (WP_013349308.1, 346 aa)
  2,5-diamino-6-hydroxy-4-(5-phosphoribosylamino)-pyrimidine + H2O + H(+) = 5-amino-6-(5-phospho-D-ribosylamino)uracil + NH4(+)
- RibD2, 5-amino-6-(5-phosphoribosylamino)uracil reductase (COG1985; EC 1.1.1.193): AARI_RS10685 (WP_013349308.1, 346 aa), AARI_RS11495 (WP_013349461.1, 252 aa)
  5-amino-6-(5-phospho-D-ribitylamino)uracil + NADP(+) = 5-amino-6-(5-phospho-D-ribosylamino)uracil + NADPH + H(+)
- RibB, 3,4-dihydroxy-2-butanone 4-phosphate synthase (COG0108; EC 4.1.99.12): AARI_RS10675 (WP_013349306.1, 418 aa)
  D-ribulose 5-phosphate = (2S)-2-hydroxy-3-oxobutyl phosphate + formate + H(+)
- RibE, 6,7-dimethyl-8-ribityllumazine synthase (COG0054; EC 2.5.1.78): AARI_RS05325 (WP_013348305.1, 145 aa), AARI_RS10670 (WP_013349305.1, 163 aa)
  (2S)-2-hydroxy-3-oxobutyl phosphate + 5-amino-6-(D-ribitylamino)uracil = 6,7-dimethyl-8-(1-D-ribityl)lumazine + phosphate + 2 H2O + H(+)
- RibC, Riboflavin synthase (COG0307; EC 2.5.1.9): AARI_RS10680 (WP_013349307.1, 207 aa)
  2 6,7-dimethyl-8-(1-D-ribityl)lumazine + H(+) = 5-amino-6-(D-ribitylamino)uracil + riboflavin
- RibF1, FAD synthase (COG0196; EC 2.7.7.2): AARI_RS05760 (WP_013348391.1, 317 aa)
  FMN + ATP + H(+) = FAD + diphosphate
- RibL, FAD synthase (COG0615; EC 2.7.7.2): AARI_RS07975 (WP_013348807.1, 153 aa)
  FMN + ATP + H(+) = FAD + diphosphate
Not found in this genome: gch3 (COG2429), RibCA (COG1731), RifK (COG1339)
